Pentose phosphate pathway in Truepera radiovictrix DSM 17093
Subsystem of EMBL GEMs Truepera radiovictrix DSM 17093, a genome-scale metabolic model of Truepera radiovictrix DSM 17093. It holds 11 reactions and 11 genes.
The model file names no subsystems; reactions are grouped by the subsystem or pathway that their identifiers have in BiGG, VMH, KEGG or MetaCyc, so a group may be only a fragment of its pathway.

reaction | equation | compartment | EC | gene rule | PMID
G6PBDH: Beta-D-Glucose-6-phosphate NADP+ 1-oxoreductase | Nicotinamide adenine dinucleotide phosphate + Beta D glucose 6 phosphate -> 6-phospho-D-glucono-1,5-lactone + H+ + Nicotinamide adenine dinucleotide phosphate - reduced | cytosol | 1.1.1.49 | WP_013178449.1 | -
G6PDH2r: Glucose 6-phosphate dehydrogenase | D-Glucose 6-phosphate + Nicotinamide adenine dinucleotide phosphate <-> 6-phospho-D-glucono-1,5-lactone + H+ + Nicotinamide adenine dinucleotide phosphate - reduced | cytosol | 1.1.1.49 | WP_013178449.1 | -
GND: Phosphogluconate dehydrogenase | 6-Phospho-D-gluconate + Nicotinamide adenine dinucleotide phosphate -> CO2 + Nicotinamide adenine dinucleotide phosphate - reduced + D-Ribulose 5-phosphate | cytosol | 1.1.1.44 | WP_013178011.1 or WP_013178448.1 | -
RPE: Ribulose 5-phosphate 3-epimerase | D-Ribulose 5-phosphate <-> D-Xylulose 5-phosphate | cytosol | 5.1.3.1 | WP_013177586.1 | -
TKT1: Transketolase | Alpha-D-Ribose 5-phosphate + D-Xylulose 5-phosphate <-> Glyceraldehyde 3-phosphate + Sedoheptulose 7-phosphate | cytosol | 2.2.1.1 | WP_013179027.1 | -
TALA: Transaldolase | Glyceraldehyde 3-phosphate + Sedoheptulose 7-phosphate <-> D-Erythrose 4-phosphate + D-Fructose 6-phosphate | cytosol | 2.2.1.2 | WP_013178254.1 or WP_041947267.1 | -
FBA3: Sedoheptulose 1,7-bisphosphate D-glyceraldehyde-3-phosphate-lyase | Sedoheptulose 1,7-bisphosphate <-> Dihydroxyacetone phosphate + D-Erythrose 4-phosphate | cytosol | 4.1.2.13 | WP_013177771.1 | -
TKT2: Transketolase | D-Erythrose 4-phosphate + D-Xylulose 5-phosphate <-> D-Fructose 6-phosphate + Glyceraldehyde 3-phosphate | cytosol | 2.2.1.1 | WP_013179027.1 | -
PFK_3: Phosphofructokinase (s7p) | ATP + Sedoheptulose 7-phosphate -> ADP + H+ + Sedoheptulose 1,7-bisphosphate | cytosol | 2.7.1.11 | WP_013178442.1 | -
SBP: Sedoheptulose-bisphosphatase | H2O + Sedoheptulose 1,7-bisphosphate -> Phosphate + Sedoheptulose 7-phosphate | cytosol | 3.1.3.37 | WP_013179062.1 | -
RPI: Ribose-5-phosphate isomerase | Alpha-D-Ribose 5-phosphate <-> D-Ribulose 5-phosphate | cytosol | 5.3.1.6 | WP_013176695.1 | -

Genes: WP_013177771.1, WP_013178449.1, WP_013178011.1, WP_013178448.1, WP_013178442.1, WP_013177586.1, WP_013176695.1, WP_013179062.1, WP_013178254.1, WP_041947267.1, WP_013179027.1